Organism: Durio zibethinus
Source: MapMan bin assignment (PLAZA 5.0)

Pentakisphosphate (2):
Duzib041G0299, Duzib093G1530

Polyphosphate multikinase (1):
Duzib205G1190

Polyphosphate (8):
Duzib084G1268, Duzib068G0127, Duzib177G1149, Duzib041G0342, Duzib132G0649, Duzib248G0840, Duzib093G1358, Duzib205G0914

Trisphosphate (1):
Duzib128G1730

Bifunctional pyrophosphate phosphatase (2):
Duzib147G1141 Duzib187G1387

MapMan bin: Multi-process regulation > phosphatidylinositol and inositol phosphate system > biosynthesis > inositol phosphate kinase activities
Identifier: 27.5.1.5
Parent bin: Multi-process regulation > phosphatidylinositol and inositol phosphate system > biosynthesis
Child terms with annotated genes: Multi-process regulation > phosphatidylinositol and inositol phosphate system > biosynthesis > inositol phosphate kinase activities > inositol pentakisphosphate kinase (IPK1) (2); Multi-process regulation > phosphatidylinositol and inositol phosphate system > biosynthesis > inositol phosphate kinase activities > inositol polyphosphate multikinase (IPK2) (1); Multi-process regulation > phosphatidylinositol and inositol phosphate system > biosynthesis > inositol phosphate kinase activities > inositol polyphosphate kinase (ITPK) (8); Multi-process regulation > phosphatidylinositol and inositol phosphate system > biosynthesis > inositol phosphate kinase activities > inositol trisphosphate kinase (ITPK4) (1); Multi-process regulation > phosphatidylinositol and inositol phosphate system > biosynthesis > inositol phosphate kinase activities > bifunctional inositol pyrophosphate kinase and phosphatase (VIP) (2)
